alpha-Linolenic acid metabolism in unclassified Coprococcus (metagenomic species pangenome msp_0945)
Subsystem of Gut microbiome atlas model msp_0945, a genome-scale metabolic model of unclassified Coprococcus (metagenomic species pangenome msp_0945). It holds 6 reactions.
The model file names no subsystems; reactions are grouped by the subsystem or pathway that their identifiers have in BiGG, VMH, KEGG or MetaCyc, so a group may be only a fragment of its pathway.

reaction | equation | compartment | EC | gene rule | PMID
rxn07679 | H2O + trans-2-Enoyl-OPC8-CoA → 3-Hydroxy-OPC8-CoA | cytosol | 4.2.1.17, 4.2.1.74 | - | -
rxn07680 | NADH + H+ + 3-Oxo-OPC8-CoA → NAD + 3-Hydroxy-OPC8-CoA | cytosol | 1.1.1.35, 1.1.1.211 | - | -
rxn07683 | H2O + trans-2-Enoyl-OPC6-CoA → 3-Hydroxy-OPC6-CoA | cytosol | 4.2.1.17, 4.2.1.74 | - | -
rxn07684 | NADH + H+ + 3-Oxo-OPC6-CoA → NAD + 3-Hydroxy-OPC6-CoA | cytosol | 1.1.1.35, 1.1.1.211 | - | -
rxn07687 | H2O + trans-2-Enoyl-OPC4-CoA → 3-Hydroxy-OPC4-CoA | cytosol | 4.2.1.17, 4.2.1.74 | - | -
rxn07688 | NADH + H+ + 3-Oxo-OPC4-CoA → NAD + 3-Hydroxy-OPC4-CoA | cytosol | 1.1.1.35, 1.1.1.211 | - | -